Gut microbiome atlas model msp_1389: Terpenoid backbone biosynthesis
Organism: unclassified Anaeroplasmataceae (metagenomic species pangenome msp_1389)
14 reactions.
The model file names no subsystems; reactions are grouped by the subsystem or pathway that their identifiers have in BiGG, VMH, KEGG or MetaCyc, so a group may be only a fragment of its pathway.

- 2 NAD + CoA + Mevalonic acid <-> 2 NADH + 2 H+ + HMG-CoA in the cytosol. (R)-Mevalonate:NAD+ oxidoreductase (CoA-acetylating) (EC 1.1.1.88), no gene assigned.
- ATP + 5-phosphomevalonate <-> ADP + 5-diphosphomevalonate in the cytosol. ATP:(R)-5-phosphomevalonate phosphotransferase (EC 2.7.4.2), no gene assigned.
- ATP + 5-diphosphomevalonate -> ADP + Phosphate + CO2 + Isopentenyldiphosphate in the cytosol. ATP:(R)-5-diphosphomevalonate carboxy-lyase (dehydrating) (EC 4.1.1.33), no gene assigned.
- Isopentenyldiphosphate <-> DMAPP in the cytosol. Isopentenyl-diphosphate delta3-delta2-isomerase (EC 5.3.3.2), no gene assigned.
- Isopentenyldiphosphate + DMAPP -> PPi + Geranyldiphosphate in the cytosol. Dimethylallyl-diphosphate:isopentenyl-diphosphate (EC 2.5.1.1, 2.5.1.10, 2.5.1.29), no gene assigned.
- Isopentenyldiphosphate + Geranyldiphosphate -> PPi + Farnesyldiphosphate in the cytosol. Geranyl-diphosphate:isopentenyl-diphosphate geranyltrans-transferase (EC 2.5.1.1, 2.5.1.10, 2.5.1.29), no gene assigned.
- Isopentenyldiphosphate + Farnesyldiphosphate -> PPi + Geranylgeranyl diphosphate in the cytosol. trans,trans-Farnesyl-diphosphate:isopentenyl-diphosphate (EC 2.5.1.29), no gene assigned.
- 7 Isopentenyldiphosphate + Farnesyldiphosphate -> 7 PPi + all trans Decaprenyl diphosphate in the cytosol. decaprenyl synthase (EC 2.5.1.91), no gene assigned.
- 7 Isopentenyldiphosphate + trans,trans,cis-Geranylgeranyl diphosphate -> 7 PPi + Bactoprenyl diphosphate in the cytosol. di-trans,poly-cis-Decaprenyl-diphosphate:isopentenyl-diphosphate (EC 2.5.1.31), no gene assigned.
- CTP + 2-C-methyl-D-erythritol4-phosphate <-> PPi + 4--cytidine5-diphospho-2-C-methyl-D-erythritol in the cytosol. CTP: 2-C-Methyl-D-erythritol 4-phosphate cytidylyltransferase (EC 2.7.7.60), no gene assigned.
- ATP + 4--cytidine5-diphospho-2-C-methyl-D-erythritol <-> ADP + 2-phospho-4--cytidine5-diphospho-2-C-methyl-D-erythritol in the cytosol. ATP: 4-(Cytidine 5'-diphospho)-2-C-methyl-D-erythritol (EC 2.7.1.148), no gene assigned.
- CMP + 2-C-methyl-D-erythritol2-4-cyclodiphosphate -> 2-phospho-4--cytidine5-diphospho-2-C-methyl-D-erythritol in the cytosol. 2-Phospho-4-(cytidine 5'-diphospho)-2-C-methyl-D-erythritol (EC 4.6.1.12), no gene assigned.
- NADP + 2-C-methyl-D-erythritol4-phosphate <-> NADPH + H+ + 1-deoxy-D-xylulose5-phosphate in the cytosol. 1-Deoxy-D-xylulose-5-phosphate isomeroreductase (EC 1.1.1.267), no gene assigned.
- 2-C-methyl-D-erythritol2-4-cyclodiphosphate + 2 Reducedferredoxin <-> H2O + 1-Hydroxy-2-methyl-2-butenyl 4-diphosphate + 2 Oxidizedferredoxin in the cytosol. (E)-4-hydroxy-3-methylbut-2-en-1-yl-diphosphate:oxidized ferredoxinoxidoreductase (hydrating) (EC 1.17.7.1), no gene assigned.